A KEGG organism pathway
Organism: Paenibacillus bovis (Prokaryotes > Bacteria > Bacilli > Paenibacillus)
The steps and any description are KEGG's general ones. This genome's genes are matched to them by orthology.

## Genes
- AR543_19760: protein-export membrane protein SecD [K03072]
- AR543_19755: protein-export membrane protein SecF [K03074]
- AR543_22025: preprotein translocase subunit SecE [K03073]
- AR543_03675: preprotein translocase subunit SecG [K03075]
- AR543_21855: preprotein translocase subunit SecY [K03076]
- AR543_19775: preprotein translocase subunit YajC [K03210]
- AR543_02855: hypothetical protein [K03217]
- AR543_14845: OxaA precursor [K03217]
- secA (AR543_22440): preprotein translocase subunit SecA [K03070; EC 7.4.2.8]
- AR543_11050: signal recognition particle-docking protein FtsY [K03110]
- AR543_11065: signal recognition particle protein [K03106; EC 3.6.5.4]
- AR543_08295: translocase [K03116]
- AR543_08300: twin arginine-targeting protein translocase TatC [K03118]

The pathway described above: Bacterial secretion system - Paenibacillus bovis
KEGG pathway pbv03070
Class: Environmental Information Processing > Membrane transport
